7,8-dihydroneopterin triphosphate biosynthesis in Kangiella koreensis DSM 16069

Class: Cofactor biosynthesis. Proteins placed by automatic annotation (unreviewed entries).

Sub-pathway: 7,8-dihydroneopterin triphosphate from GTP
Step 1 of 1: GTP cyclohydrolase I (EC 3.5.4.16). Genes: folE (Kkor_0965, C7RAU3)
  GTP + H2O = 7,8-dihydroneopterin 3'-triphosphate + formate + H(+) [RHEA:17473]
